A KEGG organism pathway
Organism: Streptomyces spongiicola (Prokaryotes > Bacteria > Actinomycetota > Streptomyces)
Projected from a reference pathway through KEGG orthologs, so not all of it need apply to this organism.

[Reaction sequence 1 (genes listed for only part of it)]
1) GTP => 2,5-Diamino-6-(5-phospho-D-ribosylamino)pyrimidin-4(3H)-one. GTP + 4 H2O <=> Formate + 2,5-Diamino-6-(5-phospho-D-ribosylamino)pyrimidin-4(3H)-one + 2 Orthophosphate (R00425, EC 3.5.4.25). Catalysed by GTP cyclohydrolase II: ribA (DDQ41_16825); 3,4-dihydroxy 2-butanone 4-phosphate synthase / GTP cyclohydrolase II: DDQ41_11280.
2) 2,5-Diamino-6-(5-phospho-D-ribosylamino)pyrimidin-4(3H)-one => 5-Amino-6-(5'-phosphoribosylamino)uracil. 2,5-Diamino-6-(5-phospho-D-ribosylamino)pyrimidin-4(3H)-one + H2O <=> 5-Amino-6-(5'-phosphoribosylamino)uracil + Ammonia (R03459, EC 3.5.4.26). Catalysed by diaminohydroxyphosphoribosylaminopyrimidine deaminase / 5-amino-6-(5-phosphoribosylamino)uracil reductase: ribD (DDQ41_11295), DDQ41_16835.
3) 5-Amino-6-(5'-phosphoribosylamino)uracil => 5-Amino-6-(5'-phospho-D-ribitylamino)uracil. 5-Amino-6-(5'-phospho-D-ribitylamino)uracil + NADP+ <=> 5-Amino-6-(5'-phosphoribosylamino)uracil + NADPH + H+ (R03458, EC 1.1.1.193). Catalysed by diaminohydroxyphosphoribosylaminopyrimidine deaminase / 5-amino-6-(5-phosphoribosylamino)uracil reductase: ribD, DDQ41_16835.
4) 5-Amino-6-(5'-phospho-D-ribitylamino)uracil => 5-Amino-6-(1-D-ribitylamino)uracil. Reaction R07280. No gene is listed for this step.
5) New starting compound: D-Ribulose 5-phosphate => L-3,4-Dihydroxybutan-2-one 4-phosphate. D-Ribulose 5-phosphate <=> L-3,4-Dihydroxybutan-2-one 4-phosphate + Formate (R07281, EC 4.1.99.12). Catalysed by 3,4-dihydroxy 2-butanone 4-phosphate synthase / GTP cyclohydrolase II: DDQ41_11280.
6) 5-Amino-6-(1-D-ribitylamino)uracil + L-3,4-Dihydroxybutan-2-one 4-phosphate => 6,7-Dimethyl-8-(D-ribityl)lumazine. 5-Amino-6-(1-D-ribitylamino)uracil + L-3,4-Dihydroxybutan-2-one 4-phosphate <=> 6,7-Dimethyl-8-(D-ribityl)lumazine + 2 H2O + Orthophosphate (R04457, EC 2.5.1.78). Catalysed by 6,7-dimethyl-8-ribityllumazine synthase: DDQ41_11275.
7) 6,7-Dimethyl-8-(D-ribityl)lumazine => Riboflavin. 2 6,7-Dimethyl-8-(D-ribityl)lumazine <=> Riboflavin + 5-Amino-6-(1-D-ribitylamino)uracil (R00066, EC 2.5.1.9). Catalysed by riboflavin synthase: DDQ41_11290.
8) Riboflavin => FMN. ATP + Riboflavin <=> ADP + FMN (R00549, EC 2.7.1.26). Catalysed by riboflavin kinase / FMN adenylyltransferase: DDQ41_24005.
9) FMN => FAD. ATP + FMN <=> Diphosphate + FAD (R00161, EC 2.7.7.2). Catalysed by riboflavin kinase / FMN adenylyltransferase: DDQ41_24005.

[Further reactions]
  Dimethylallyl phosphate + Reduced FMN => Prenylated FMNH2. Dimethylallyl phosphate + Reduced FMN <=> Prenylated FMNH2 + Orthophosphate (R11225, EC 2.5.1.129). Catalysed by flavin prenyltransferase: DDQ41_18410.

[Compounds on the reference map, across all species]
FAD; GTP; FMN; D-Ribulose 5-phosphate; Dimethylallyl diphosphate; Riboflavin; Ribitol; Reduced riboflavin; 5-Amino-6-(5'-phosphoribosylamino)uracil; 2,5-Diamino-6-(5-phospho-D-ribosylamino)pyrimidin-4(3H)-one; FADH2; Prenol; Lumichrome; Reduced FMN; Dimethylbenzimidazole; 6,7-Dimethyl-8-(D-ribityl)lumazine; 5-Amino-6-(5'-phospho-D-ribitylamino)uracil; 5-Amino-6-(1-D-ribitylamino)uracil; 7-Hydroxy-6-methyl-8-ribityllumazine; L-3,4-Dihydroxybutan-2-one 4-phosphate; 2-Amino-5-formylamino-6-(5-phospho-D-ribosylamino)pyrimidin-4(3H)-one; 2,5-Diamino-6-(5-phospho-D-ribitylamino)pyrimidin-4(3H)-one; Dimethylallyl phosphate; Prenylated FMNH2

This pathway is Riboflavin metabolism - Streptomyces spongiicola.
KEGG pathway sspo00740
Class: Metabolism > Metabolism of cofactors and vitamins

[Related pathways]
  Pentose phosphate pathway; Pentose and glucuronate interconversions; Purine metabolism; Porphyrin metabolism; Terpenoid backbone biosynthesis
